Phenylacetate degradation in Micromonospora coriariae

Class: Aromatic compound metabolism. Proteins placed by automatic annotation (unreviewed entries).

Member: phenylacetate--CoA ligase (EC 6.2.1.30). Genes: GA0070607_5559 (A0A1C4XPA1)
  2-phenylacetate + ATP + CoA = phenylacetyl-CoA + AMP + diphosphate [RHEA:20956]
